Wybutosine-tRNA(Phe) biosynthesis in Gossypium australe

Class: tRNA modification. Proteins placed by automatic annotation (unreviewed entries).

Member: tRNA 4-demethylwyosine synthase (AdoMet-dependent) (EC 4.1.3.44). Genes: EPI10_002049 (A0A5B6VD95)
  N(1)-methylguanosine(37) in tRNA(Phe) + pyruvate + S-adenosyl-L-methionine = 4-demethylwyosine(37) in tRNA(Phe) + 5'-deoxyadenosine + L-methionine + CO2 + H2O [RHEA:36347]
Member: tRNA(Phe) 7-[(3-amino-3-carboxypropyl)-4-demethylwyosine(37)-N(4)]-methyltransferase (EC 2.1.1.282); tRNA(Phe) (4-demethylwyosine(37)-C(7)) aminocarboxypropyltransferase (EC 2.5.1.114). Genes: EPI10_034494 (A0A5B6U6Y0)
  4-demethyl-7-[(3S)-3-amino-3-carboxypropyl]wyosine(37) in tRNA(Phe) + S-adenosyl-L-methionine = 7-[(3S)-3-amino-3-carboxypropyl]wyosine(37) in tRNA(Phe) + S-adenosyl-L-homocysteine + H(+) [RHEA:36635]
  4-demethylwyosine(37) in tRNA(Phe) + S-adenosyl-L-methionine = 4-demethyl-7-[(3S)-3-amino-3-carboxypropyl]wyosine(37) in tRNA(Phe) + S-methyl-5'-thioadenosine + H(+) [RHEA:36355]
